Organism: Mus musculus (translated from human by orthology)
Evidence: text mining, prediction, high-throughput screens or automatic expansion of pathway diagrams; not curated as such by hand

Text-mined or predicted regulation:
- Transcription factors without a cited paper, each regulates transcription of [this gene product]: Cebpa, Ctcf, E2f1, Ets1, Fos, Foxa1, Gata2, Hnf4a, Prdm14, Stat1, Tp53 [PAZAR, DoRothEA confidence D]; Mbd1 [ReMap, DoRothEA confidence D]

Target: Cavin1
Identifier: O54724
Protein name: Caveolae-associated protein 1